Organism: Solanum lycopersicum
Source: MapMan bin assignment (MapMan store resource 539)

Biosynthesis (5):
CYP90A5 CYP85A1 det2 CYP85A3 CYP90B3

Perception and signal transduction (31):
LOC101267166, Solyc01g009280, BZR1, LOC101247043, LOC101246895, Solyc07g066230, LOC104649830, LOC101249039, LOC101262109, SERK3A, Solyc07g062580, SERK3B, Solyc04g072570, LOC101257062, LOC101249608, LOC101254179, CURL3, Solyc10g007240, LOC101262078, LOC101260897, LOC101244391, LOC101262339, Solyc09g074320, LOC101260541, LAT61,
Solyc04g082260, LOC101267464, Solyc01g080880, Solyc06g076600, LOC543567, LOC101250766

Conjugation and degradation (13):
- CYP734A7 (castasterone 26-hydroxylase)
- LOC101251383 (cytosolic sulfotransferase 12-like)
- LOC101258523 (cytosolic sulfotransferase 12-like)
- LOC101259437 (cytosolic sulfotransferase 12-like)
- LOC101259576 (cytosolic sulfotransferase 5-like)
- LOC101259934 (cytosolic sulfotransferase 12-like)
- LOC101260818 (cytosolic sulfotransferase 12-like)
- LOC101267535 (cytochrome P450 734A1-like)
- LOC109118854 (cytosolic sulfotransferase 12-like)
- Solyc03g006043
- Solyc03g006047
- Solyc05g047510
- Solyc11g051090

MapMan bin: Phytohormone action > brassinosteroid
Identifier: 11.3
Parent bin: Phytohormone action
Child terms with annotated genes: Phytohormone action > brassinosteroid > biosynthesis (5); Phytohormone action > brassinosteroid > perception and signal transduction (31); Phytohormone action > brassinosteroid > conjugation and degradation (13)
